EMBL GEMs Gryllotalpicola ginsengisoli DSM 22003: Reactions with no subsystem
Organism: Gryllotalpicola ginsengisoli DSM 22003
11 reactions and 8 genes.

1. 3 hydroxyacyl CoA dehydratase  3 hydroxydodecanoyl CoA
   (S)-3-Hydroxydodecanoyl-CoA ⇌ H2O + Trans Dodec 2 enoyl CoA  (cytosol)

2. Acetohydroxy acid isomeroreductase, EC 1.1.1.86
   (S)-2-Acetolactate + H+ + Nicotinamide adenine dinucleotide phosphate - reduced → (R)-2,3-Dihydroxy-3-methylbutanoate + Nicotinamide adenine dinucleotide phosphate  (cytosol)
   Genes: WP_022881168.1

3. Nicotinate phosphoribosyltransferase
   Nicotinate D-ribonucleotide + Diphosphate ⇌ H+ + Nicotinate + 5-Phospho-alpha-D-ribose 1-diphosphate  (cytosol)
   Genes: WP_022881266.1

4. NADH oxidase, EC 1.6.3.3
   H+ + Nicotinamide adenine dinucleotide - reduced + O2 → Hydrogen peroxide + Nicotinamide adenine dinucleotide  (cytosol)
   Genes: WP_022881476.1 and WP_022881478.1

5. Phosphoglycerate kinase
   3-Phospho-D-glyceroyl phosphate + ADP ⇌ 3-Phospho-D-glycerate + ATP  (cytosol)
   Genes: WP_022880750.1

6. Phosphoglycerate mutase, EC 5.4.2.12
   3-Phospho-D-glycerate ⇌ D-Glycerate 2-phosphate  (cytosol)
   Genes: WP_022880718.1

7. Pyruvate synthase
   Coenzyme A + Pyruvate + Ferredoxin (oxidized form 4:2) ⇌ Acetyl-CoA + CO2 + H+ + Ferredoxin (reduced form 4:2)  (cytosol)

8. PPGKr, EC 3.1.3.9
   D-Glucose 6-phosphate + H2O → D-Glucose + Phosphate  (cytosol)
   Genes: WP_022880907.1

9. SCYSSL
   2 Reduced glutathione + S-Sulfo-L-cysteine ⇌ L-Cysteine + Oxidized glutathione + H+ + Sulfite  (cytosol)

10. Cysteine lyase (nadph)
   L-Cysteine + H+ + Nicotinamide adenine dinucleotide phosphate - reduced → L-Alanine + Hydrogen sulfide + Nicotinamide adenine dinucleotide phosphate  (cytosol)
   Genes: WP_051142629.1

11. Biomass reaction
   0.000215957 10-Formyltetrahydrofolate + 0.497466 L-Alanine + 0.000215957 S-Adenosyl-L-methionine + 0.286451 L-Arginine + 0.233442 L-Asparagine + 0.233442 L-Aspartate + 52.4155 ATP + 0.00504062 Calcium + 0.00504062 Chloride + 0.000557809 Coenzyme A + 9.68419e-05 Co2+ + 0.129292 CTP + 0.000686609 Cu2+ + 0.0886878 L-Cysteine + 0.0253397 DATP + 0.0261638 DCTP + 0.0261638 DGTP + 0.0253397 DTTP + 0.000215957 Flavin adenine dinucleotide oxidized + 0.00650293 Fe2+ + 0.00756142 Fe3+ + 0.254849 L-Glutamine + 0.254849 L-Glutamate + 0.59329 Glycine + 0.208303 GTP + 47.0666 H2O + 0.0917461 L-Histidine + 0.281354 L-Isoleucine + 0.189029 Potassium + 0.436303 L-Leucine + 0.332324 L-Lysine + 0.148832 L-Methionine + 0.00840103 Magnesium + 0.000215957 5,10-Methylenetetrahydrofolate + 0.000669178 Mn2+ + 9.68419e-05 Menaquinol 8 + 0.00177318 Nicotinamide adenine dinucleotide + 0.000432883 Nicotinamide adenine dinucleotide phosphate + 0.179414 L-Phenylalanine + 0.214074 L-Proline + 0.000215957 Pyridoxal 5'-phosphate + 0.000215957 Riboflavin + 0.208977 L-Serine + 0.004201 Sulfate + 0.000215957 5,6,7,8-Tetrahydrofolate + 0.000215957 Thiamine diphosphate + 0.245675 L-Threonine + 0.0550478 L-Tryptophan + 0.133541 L-Tyrosine + 0.0968419 Undecaprenyl-diphospho-N-acetylmuramoyl-(N-acetylglucosamine)-L-ala-D-glu-meso-2,6-diaminopimeloyl-D-ala-D-ala + 0.139553 UTP + 0.409798 L-Valine + 0.000330231 Zinc → 52.2462 ADP + 52.2462 H+ + 52.242 Phosphate + 0.749462 Diphosphate  (cytosol)

Genes: WP_051142629.1, WP_022881168.1, WP_022881266.1, WP_022881476.1, WP_022881478.1, WP_022880750.1, WP_022880718.1, WP_022880907.1